Nitrate reduction (assimilation) in Reinekea thalattae

Class: Nitrogen metabolism. Proteins placed by automatic annotation (unreviewed entries).

Other members. Genes: nirB (FME95_12005, A0A5C8Z4E3)
